2137581.3 (emmamglass/ProbioticsAndWomensHealth): Terpenoid backbone biosynthesis
Organism: Ellagibacter isourolithinifaciens
13 reactions and 8 genes.
The model file names no subsystems; reactions are grouped by the subsystem or pathway that their identifiers have in BiGG, VMH, KEGG or MetaCyc, so a group may be only a fragment of its pathway.
Identifiers like eyy:EGYY_06740 are KEGG genes, often of other species, which seem to stand in for this genome's matching genes.

1. 1-Deoxy-D-xylulose-5-phosphate isomeroreductase (rxn19646_c), EC 1.1.1.267
   2-C-methyl-D-erythritol4-phosphate + NADP ⇌ 1-deoxy-D-xylulose5-phosphate + NADPH + H+  (cytosol)
   Genes: eyy:EGYY_06740

2. (E)-4-hydroxy-3-methylbut-2-en-1-yl-diphosphate:oxidized ferredoxin (rxn32619_c), EC 1.17.7.1
   2-C-methyl-D-erythritol2-4-cyclodiphosphate + 2 H+ + 2 Reducedferredoxin ⇌ 1-Hydroxy-2-methyl-2-butenyl 4-diphosphate + H2O + 2 Oxidizedferredoxin  (cytosol)
   Genes: eyy:EGYY_06870

3. (E)-4-hydroxy-3-methylbut-2-en-1-yl diphosphate reductase (rxn26481_c), EC 1.17.1.2
   NADH + H+ + 1-Hydroxy-2-methyl-2-butenyl 4-diphosphate → H2O + NAD + DMAPP  (cytosol)
   Genes: ele:Elen_1335 or mtho:MOTHE_c13140

4. (2E,6E)-farnesyl diphosphate synthetase (rxn38135_c), EC 2.5.1.1
   DMAPP + Isopentenyldiphosphate → PPi + H+ + Geranyldiphosphate  (cytosol)
   Genes: gpa:GPA_15200

5. (2E,6E)-farnesyl diphosphate synthase (rxn38104_c), EC 2.5.1.10
   Isopentenyldiphosphate + Geranyldiphosphate → Farnesyldiphosphate + PPi + H+  (cytosol)
   Genes: gpa:GPA_15200

6. Trans,Trans-Farnesyl-Diphosphate:Isopentenyl-Diphosphate Farnesyltranstransferase (rxn38099_c), EC 2.5.1.29
   Isopentenyldiphosphate + Farnesyldiphosphate → Geranylgeranyl diphosphate + PPi + H+  (cytosol)
   Genes: gpa:GPA_15200

7. Isopentenylpyrophosphate Isomerase (rxn19935_c), EC 5.3.3.2
   Isopentenyldiphosphate ⇌ DMAPP  (cytosol)

8. (E)-4-hydroxy-3-methylbut-2-en-1-yl diphosphate reductase (rxn19956_c), EC 1.17.1.2
   NADPH + H+ + 1-Hydroxy-2-methyl-2-butenyl 4-diphosphate → H2O + NADP + Isopentenyldiphosphate  (cytosol)
   Genes: ele:Elen_1335 or mtho:MOTHE_c13140

9. Di-Trans,Poly-Cis-Decaprenyl-Diphosphate:Isopentenyl-Diphosphate (rxn32376_c), EC 2.5.1.31
   trans,trans,cis-Geranylgeranyl diphosphate + 7 Isopentenyldiphosphate → 7 PPi + 7 H+ + Bactoprenyl diphosphate  (cytosol)
   Genes: aeq:AEQU_0153

10. Isopentenyl Phosphate Kinase (rxn20839_c), EC 2.7.4.-, 2.7.4.26
   ATP + H+ + Isopentenyl phosphate ⇌ ADP + Isopentenyldiphosphate  (cytosol)

11. 2-C-methyl-D-erythritol 2,4-cyclodiphosphate synthase (rxn28646_c), EC 4.6.1.12
   CMP + 2-C-methyl-D-erythritol2-4-cyclodiphosphate → 2-phospho-4--cytidine5-diphospho-2-C-methyl-D-erythritol  (cytosol)
   Genes: ele:Elen_2234

12. Cdp-Me Kinase (rxn27525_c), EC 2.7.1.148
   4--cytidine5-diphospho-2-C-methyl-D-erythritol + ATP ⇌ ADP + H+ + 2-phospho-4--cytidine5-diphospho-2-C-methyl-D-erythritol  (cytosol)
   Genes: eyy:EGYY_27490

13. (R)-Mevalonate:NADP+ oxidoreductase (CoA acylating) (rxn01501_c), EC 1.1.1.34
   2 NADP + CoA + Mevalonic acid ⇌ 2 NADPH + 2 H+ + HMG-CoA  (cytosol)

Genes: eyy:EGYY_06740, eyy:EGYY_06870, gpa:GPA_15200, ele:Elen_2234, ele:Elen_1335, mtho:MOTHE_c13140, eyy:EGYY_27490, aeq:AEQU_0153